Organism: Trifolium pratense
Source: MapMan bin assignment (PLAZA 5.0)

Uridylate kinase (3):
TPR.G3480, TPR.G17344, TPR.G15129

Plastidial UMP kinase (1):
TPR.G37308

MapMan bin: Nucleotide metabolism > pyrimidines > phosphotransfers
Identifier: 6.2.3
Parent bin: Nucleotide metabolism > pyrimidines
Child terms with annotated genes: Nucleotide metabolism > pyrimidines > phosphotransfers > uridylate kinase (3); Nucleotide metabolism > pyrimidines > phosphotransfers > plastidial UMP kinase (PUMPKIN) (1)
